# Biotin metabolism - Thalassovita mediterranea
KEGG pathway tmd00780
Organism: Thalassovita mediterranea (Prokaryotes > Bacteria > Alphaproteobacteria > Thalassovita)
Projected from a reference pathway through KEGG orthologs, so not all of it need apply to this organism.
Class: Metabolism > Metabolism of cofactors and vitamins

## Pimeloyl-ACP biosynthesis, BioC-BioH pathway, malonyl-ACP => pimeloyl-ACP (module M00572, partly present)
1. Malonyl-[acyl-carrier protein] => Malonyl-[acp] methyl ester. Reaction R09543. No gene is listed for this step.
2. Malonyl-[acp] methyl ester => 3-Ketoglutaryl-[acp] methyl ester. Malonyl-[acp] methyl ester + Malonyl-[acyl-carrier protein] <=> 3-Ketoglutaryl-[acp] methyl ester + CO2 + Acyl-carrier protein (R10115, EC 2.3.1.179). Catalysed by 3-oxoacyl-[acyl-carrier-protein] synthase II: fabF (KUV46_14710).
3. 3-Ketoglutaryl-[acp] methyl ester => 3-Hydroxyglutaryl-[acp] methyl ester. 3-Ketoglutaryl-[acp] methyl ester + NADPH + H+ <=> 3-Hydroxyglutaryl-[acp] methyl ester + NADP+ (R10116, EC 1.1.1.100). Catalysed by 3-oxoacyl-[acyl-carrier protein] reductase: fabG (KUV46_14720), KUV46_06360, KUV46_11230, KUV46_11265.
4. 3-Hydroxyglutaryl-[acp] methyl ester => Enoylglutaryl-[acp] methyl ester. Reaction R10117. No gene is listed for this step.
5. Enoylglutaryl-[acp] methyl ester => Glutaryl-[acp] methyl ester. Enoylglutaryl-[acp] methyl ester + NADPH + H+ <=> Glutaryl-[acp] methyl ester + NADP+ (R10118, EC 1.3.1.10). Catalysed by enoyl-[acyl-carrier protein] reductase I: KUV46_07075.
6. Glutaryl-[acp] methyl ester => 3-Ketopimeloyl-[acp] methyl ester. Glutaryl-[acp] methyl ester + Malonyl-[acyl-carrier protein] <=> 3-Ketopimeloyl-[acp] methyl ester + CO2 + Acyl-carrier protein (R10119, EC 2.3.1.179). Catalysed by 3-oxoacyl-[acyl-carrier-protein] synthase II: fabF.
7. 3-Ketopimeloyl-[acp] methyl ester => 3-Hydroxypimeloyl-[acp] methyl ester. 3-Ketopimeloyl-[acp] methyl ester + NADPH + H+ <=> 3-Hydroxypimeloyl-[acp] methyl ester + NADP+ (R10120, EC 1.1.1.100). Catalysed by 3-oxoacyl-[acyl-carrier protein] reductase: fabG, KUV46_06360, KUV46_11230, KUV46_11265.
8. 3-Hydroxypimeloyl-[acp] methyl ester => Enoylpimeloyl-[acp] methyl ester. Reaction R10121. No gene is listed for this step.
9. Enoylpimeloyl-[acp] methyl ester => Pimeloyl-[acyl-carrier protein] methyl ester. Enoylpimeloyl-[acp] methyl ester + NADPH + H+ <=> Pimeloyl-[acyl-carrier protein] methyl ester + NADP+ (R10122, EC 1.3.1.10). Catalysed by enoyl-[acyl-carrier protein] reductase I: KUV46_07075.
10. Pimeloyl-[acyl-carrier protein] methyl ester => Pimeloyl-[acyl-carrier protein]. Reaction R09725. No gene is listed for this step.

## Further reactions
Biotin => Biotinyl-5'-AMP. ATP + Biotin <=> Diphosphate + Biotinyl-5'-AMP (R01074, EC 6.3.4.15). Catalysed by BirA family transcriptional regulator, biotin operon repressor / biotin---[acetyl-CoA-carboxylase] ligase: KUV46_13650.
Biotinyl-5'-AMP => Holo-[carboxylase]. Biotinyl-5'-AMP + Apo-[carboxylase] <=> AMP + Holo-[carboxylase] (R05145, EC 6.3.4.15). Catalysed by BirA family transcriptional regulator, biotin operon repressor / biotin---[acetyl-CoA-carboxylase] ligase: KUV46_13650.
